Pathway: Glycine, serine and threonine metabolism - Entomoplasma freundtii
KEGG pathway efr00260
Organism: Entomoplasma freundtii (Prokaryotes > Bacteria > Mycoplasmatota > Entomoplasma)
Projected from a reference pathway through KEGG orthologs, so not all of it need apply to this organism.
Class: Metabolism > Amino acid metabolism

Reactions
* Glycine <=> L-Serine. 5,10-Methylenetetrahydrofolate + Glycine + H2O <=> Tetrahydrofolate + L-Serine (R00945, EC 2.1.2.1). Catalysed by glycine hydroxymethyltransferase: glyA (EFREU_v1c06570).
* Dihydrolipoylprotein => Lipoylprotein. Dihydrolipoylprotein + NAD+ <=> Lipoylprotein + NADH + H+ (R03815, EC 1.8.1.4). Catalysed by dihydrolipoyl dehydrogenase: pdhD (EFREU_v1c02040).
* 2-Phospho-D-glycerate <=> 3-Phospho-D-glycerate (R01518, EC 5.4.2.12). Catalysed by 2,3-bisphosphoglycerate-independent phosphoglycerate mutase: gpm (EFREU_v1c01630).
